A KEGG organism pathway
Organism: Pseudarthrobacter psychrotolerans (Prokaryotes > Bacteria > Actinomycetota > Pseudarthrobacter)
Genes are placed on KEGG's reference pathway by orthology. The organism may not use every step.

Interactions and regulation (reference wiring, genes placed by orthology):
* Key: -> activation, -| inhibition, => induced expression, =| repressed expression, --- binding, -+- dissociation, ..> indirect effect, -/- lost interaction, ... state change.
* Orthophosphate is linked to the complex of GU243_17965 [pstB] + pstA + pstC + pstS (relation type not given)
* L-Glutamine is linked to the complex of GU243_13075 [glnQ] + GU243_13070 [glnH] (relation type not given)
* Orthophosphoric monoester is linked to the complex of GU243_12895 [phnC] + phnE + phnD (relation type not given)
* Alkanesulfonate is linked to the complex of GU243_03500 [ssuB]/GU243_10355 [ssuB] + GU243_03505 [ssuC]/GU243_10350 [ssuC] + GU243_03510 [ssuA]/GU243_10360 [ssuA]/GU243_17360 [ssuA] (relation type not given)
* Hemine is linked to the complex of GU243_15400 [hrtA] + GU243_15395 [hrtB] (relation type not given)
* Fe3+ is linked to the complex of GU243_16430 [afuC]/GU243_19440 [afuC] + GU243_16435 [afuA] (relation type not given)
* Molybdate is linked to the complex of GU243_14250 [modC] + modB + modA (relation type not given)
* L-Glutamate is linked to the complex of GU243_08120 [gluA] + GU243_08135 [gluD] + GU243_08130 [gluC] + GU243_08125 [gluB] (relation type not given)
* Maltose/Maltodextrin is linked to GU243_00685 [msmX] (relation type not given)
* Betaine/Choline/L-Proline is linked to the complex of GU243_15175 [proV] + GU243_15170 [proW] + GU243_15165 [proX] (relation type not given)
* Betaine/Choline/L-Proline is linked to the complex of GU243_08800 [opuA] + GU243_08790 [opuBD]/GU243_08795 [opuBD] + GU243_08785 [opuC] (relation type not given)
* Galactose oligosaccharide/Cyclomaltodextrin/Maltodextrin is linked to GU243_00685 [msmX] (relation type not given)
* L-Valine/L-Leucine/L-Isoleucine is linked to the complex of GU243_22425 [livF] + GU243_22430 [livG] + GU243_22435 [livM] + GU243_22440 [livH] + GU243_22420 [livK] (relation type not given)
* Melibiose/Raffinose/Isomaltotriose is linked to the complex of GU243_00685 [msmX] + GU243_09925 [msmG]/GU243_12430 [msmG]/GU243_13735 [msmG] + GU243_09930 [msmF]/GU243_12435 [msmF]/GU243_13730 [msmF] + GU243_09935 [msmE]/GU243_12440 [msmE]/GU243_13725 [msmE] (relation type not given)
* Mannitol/D-Sorbitol is linked to the complex of GU243_00685 [msmX] + GU243_13195 [smoG] + GU243_13200 [smoF] + GU243_13205 [smoE] (relation type not given)
* Sucrose/Maltose/alpha,alpha-Trehalose is linked to GU243_00685 [msmX] (relation type not given)
* Aldotetraouronic acid is linked to the complex of GU243_11800 [lplC]/GU243_11935 [lplC]/GU243_19665 [lplC] + GU243_11930 [lplB]/GU243_19660 [lplB] + GU243_11810 [lplA]/GU243_11940 [lplA]/GU243_19670 [lplA] (relation type not given)
* Oligopeptide is linked to the complex of GU243_08200 [oppF] + GU243_08205 [oppC] + GU243_08210 [oppB] + GU243_08215 [oppA] (relation type not given)
* alpha,alpha-Trehalose/Maltose is linked to the complex of GU243_17515 [thuG]/GU243_18700 [thuG] + GU243_17520 [thuF] + GU243_17525 [thuE]/GU243_18690 [thuE] (relation type not given)
* Glutathione is linked to the complex of GU243_16535 [gsiA] + GU243_16530 [gsiD] + GU243_16525 [gsiC] + GU243_16540 [gsiB] (relation type not given)
* Cellobiose is linked to GU243_00685 [msmX] (relation type not given)
* alpha-1,5-L-Arabinobiose/alpha-1,5-L-Arabinotriose/alpha-1,5-L-Arabinotetraose is linked to GU243_00685 [msmX] (relation type not given)
* Chitobiose is linked to the complex of GU243_13460 [dasC] + GU243_13465 [dasB] + GU243_13470 [dasA] + GU243_00685 [msmX] (relation type not given)
* Manganese is linked to the complex of GU243_11625 [mntB] + GU243_11635 [mntC] (relation type not given)
* Coelichelin/Fe-enterobactin is linked to the complex of GU243_16970 [fagD] + GU243_16975 [fepD] + GU243_16985 [fepC] + GU243_16980 [fepG] (relation type not given)
* D-Glucose/D-Mannose is linked to GU243_00685 [msmX] (relation type not given)
* Adenosine/Inosine/Uridine is linked to the complex of GU243_22330 [bmpA] + GU243_22345 [nupC] + GU243_22335 [nupA] + GU243_22340 [nupB] (relation type not given)
* D-Xylose is linked to the complex of GU243_15360 [xylG] + GU243_15365 [xylH] + GU243_15355 [xylF] (relation type not given)
* Biotin is linked to the complex of GU243_04390 [bioN] + GU243_04395 [bioM] + GU243_04400 [bioY] (relation type not given)
* Biotin is linked to the complex of GU243_02710 [ecfT]/GU243_14860 [ecfT] + GU243_04400 [bioY] (relation type not given)
* sn-Glycerol 3-phosphate is linked to the complex of GU243_09480 [ugpE] + GU243_09475 [ugpA] + GU243_09485 [ugpB] (relation type not given)

Genes:
* GU243_03510: ABC transporter substrate-binding protein [K15553]
* GU243_10360: aliphatic sulfonate ABC transporter substrate-binding protein [K15553]
* GU243_17360: aliphatic sulfonate ABC transporter substrate-binding protein [K15553]
* GU243_03505: ABC transporter permease subunit [K15554]
* GU243_10350: ABC transporter permease subunit [K15554]
* GU243_03500: ATP-binding cassette domain-containing protein [K15555; EC 7.6.2.14]
* GU243_10355: ATP-binding cassette domain-containing protein [K15555; EC 7.6.2.14]
* modA (GU243_14260): molybdate ABC transporter substrate-binding protein [K02020]
* modB (GU243_14255): molybdate ABC transporter permease subunit [K02018]
* GU243_14250: ATP-binding cassette domain-containing protein [K02017; EC 7.3.2.5]
* GU243_16435: extracellular solute-binding protein [K02012]
* GU243_16430: ATP-binding cassette domain-containing protein [K02010; EC 7.2.2.7]
* GU243_19440: ATP-binding cassette domain-containing protein [K02010; EC 7.2.2.7]
* GU243_15165: glycine/betaine ABC transporter substrate-binding protein [K02002]
* GU243_15170: ABC transporter permease subunit [K02001]
* GU243_15175: betaine/proline/choline family ABC transporter ATP-binding protein [K02000; EC 7.6.2.9]
* GU243_08785: glycine/betaine ABC transporter substrate-binding protein [K05845]
* GU243_08790: ABC transporter permease subunit [K05846]
* GU243_08795: ABC transporter permease subunit [K05846]
* GU243_08800: ATP-binding cassette domain-containing protein [K05847; EC 7.6.2.9]
* GU243_00685: ATP-binding cassette domain-containing protein [K10112; EC 7.5.2.-]
* GU243_09935: extracellular solute-binding protein [K10117]
* GU243_12440: extracellular solute-binding protein [K10117]
* GU243_13725: extracellular solute-binding protein [K10117]
* GU243_09930: ABC transporter permease subunit [K10118]
* GU243_12435: ABC transporter permease subunit [K10118]
* GU243_13730: ABC transporter permease subunit [K10118]
* GU243_09925: ABC transporter permease subunit [K10119]
* GU243_12430: ABC transporter permease subunit [K10119]
* GU243_13735: ABC transporter permease subunit [K10119]
* GU243_13205: extracellular solute-binding protein [K10227]
* GU243_13200: ABC transporter permease subunit [K10228]
* GU243_13195: ABC transporter permease subunit [K10229]
* GU243_11810: extracellular solute-binding protein [K17318]
* GU243_11940: sugar ABC transporter substrate-binding protein [K17318]
* GU243_19670: extracellular solute-binding protein [K17318]
* GU243_11930: ABC transporter permease subunit [K17319]
* GU243_19660: ABC transporter permease subunit [K17319]
* GU243_11800: ABC transporter permease subunit [K17320]
* GU243_11935: ABC transporter permease subunit [K17320]
* GU243_19665: ABC transporter permease subunit [K17320]
* GU243_17525: extracellular solute-binding protein [K10236]
* GU243_18690: extracellular solute-binding protein [K10236]
* GU243_17520: ABC transporter permease subunit [K10237]
* GU243_17515: ABC transporter permease subunit [K10238]
* GU243_18700: ABC transporter permease subunit [K10238]
* GU243_13470: extracellular solute-binding protein [K17329]
* GU243_13465: ABC transporter permease subunit [K17330]
* GU243_13460: ABC transporter permease subunit [K17331]
* GU243_15710: substrate-binding domain-containing protein [K10546]
* GU243_22190: substrate-binding domain-containing protein [K10546]
* GU243_22195: sugar ABC transporter permease [K10547]
* GU243_15705: ATP-binding cassette domain-containing protein [K10548; EC 7.5.2.-]
* GU243_22200: ATP-binding cassette domain-containing protein [K10548; EC 7.5.2.-]
* GU243_22330: BMP family ABC transporter substrate-binding protein [K07335]
* GU243_22340: ABC transporter permease [K23535]
* GU243_22345: ABC transporter permease [K23536]
* GU243_22335: ATP-binding cassette domain-containing protein [K23537]
* GU243_15355: substrate-binding domain-containing protein [K10543]
* GU243_15365: sugar ABC transporter permease [K10544]
* GU243_15360: ATP-binding cassette domain-containing protein [K10545; EC 7.5.2.10]
* GU243_09485: extracellular solute-binding protein [K05813]
* GU243_09475: ABC transporter permease subunit [K05814]
* GU243_09480: ABC transporter permease subunit [K05815]
* pstS (GU243_17950): phosphate ABC transporter substrate-binding protein PstS [K02040]
* pstC (GU243_17955): phosphate ABC transporter permease subunit PstC [K02037]
* pstA (GU243_17960): phosphate ABC transporter permease PstA [K02038]
* GU243_17965: phosphate ABC transporter ATP-binding protein [K02036; EC 7.3.2.1]
* phnD (GU243_12890): phosphate/phosphite/phosphonate ABC transporter substrate-binding protein [K02044]
* phnE (GU243_12900): phosphonate ABC transporter, permease protein PhnE [K02042]
* GU243_12895: ATP-binding cassette domain-containing protein [K02041; EC 7.3.2.2]
* GU243_13070: ABC transporter permease subunit [K10036]
* GU243_13075: ATP-binding cassette domain-containing protein [K10038; EC 7.4.2.1]
* GU243_08125: transporter substrate-binding domain-containing protein [K10005]
* GU243_08130: ABC transporter permease subunit [K10006]
* GU243_08135: ABC transporter permease subunit [K10007]
* GU243_08120: ATP-binding cassette domain-containing protein [K10008; EC 7.4.2.1]
* GU243_22420: ABC transporter substrate-binding protein [K01999]
* GU243_22440: branched-chain amino acid ABC transporter permease [K01997]
* GU243_22435: branched-chain amino acid ABC transporter permease [K01998]
* GU243_22430: ATP-binding cassette domain-containing protein [K01995]
* GU243_22425: ATP-binding cassette domain-containing protein [K01996]
* GU243_08215: ABC transporter substrate-binding protein [K15580]
* GU243_08210: ABC transporter permease subunit [K15581]
* GU243_08205: ABC transporter permease subunit [K15582]
* GU243_08200: dipeptide ABC transporter ATP-binding protein [K10823]
* GU243_16540: ABC transporter family substrate-binding protein [K13889]
* GU243_16525: ABC transporter permease subunit [K13890]
* GU243_16530: ABC transporter permease subunit [K13891]
* GU243_16535: dipeptide ABC transporter ATP-binding protein [K13892]
* GU243_16970: ABC transporter substrate-binding protein [K25286]
* GU243_16975: iron chelate uptake ABC transporter family permease subunit [K23186]
* GU243_16980: iron chelate uptake ABC transporter family permease subunit [K23187]
* GU243_16985: ATP-binding cassette domain-containing protein [K23188; EC 7.2.2.17, 7.2.2.-]
* GU243_11635: zinc ABC transporter solute-binding protein [K11601]
* GU243_11625: iron chelate uptake ABC transporter family permease subunit [K11602]
* GU243_04400: biotin transporter BioY [K03523]
* GU243_04390: energy-coupling factor transporter transmembrane protein EcfT [K16783]
* GU243_04395: ATP-binding cassette domain-containing protein [K16784; EC 7.6.2.-]
* GU243_02710: energy-coupling factor transporter transmembrane protein EcfT [K16785]
* GU243_14860: energy-coupling factor transporter transmembrane protein EcfT [K16785]
* GU243_15395: ABC transporter permease [K09813]
* GU243_15400: ATP-binding cassette domain-containing protein [K09814; EC 7.6.2.-]
* GU243_07395: FtsX-like permease family protein [K09811]
* ftsE (GU243_07400): cell division ATP-binding protein FtsE [K09812]
* GU243_04215: ATP-binding cassette domain-containing protein [K18887]
* GU243_13970: ATP-binding cassette domain-containing protein [K18887]
* GU243_20710: ATP-binding cassette domain-containing protein [K18887]
* GU243_04220: ATP-binding cassette domain-containing protein [K18888]
* GU243_20715: ATP-binding cassette domain-containing protein [K18888]
* cydD (GU243_02580): thiol reductant ABC exporter subunit CydD [K16014]
* GU243_11610: ATP-binding cassette domain-containing protein [K18230]

This pathway is ABC transporters - Pseudarthrobacter psychrotolerans.
KEGG pathway psey02010
Class: Environmental Information Processing > Membrane transport
